# Ribosome - Stratiformator vulcanicus
KEGG pathway svp03010
Organism: Stratiformator vulcanicus (Prokaryotes > Bacteria > Planctomycetota > Stratiformator)
Derived from the reference map by orthology, which does not show that the pathway is active here.
Only part of this genome's gene assignments is listed here.
Class: Genetic Information Processing > Translation

Genes
  rplA (Pan189_17720): large subunit ribosomal protein L1 [K02863]
  rplJ (Pan189_17730): large subunit ribosomal protein L10 [K02864]
  rplK (Pan189_17710): large subunit ribosomal protein L11 [K02867]
  rplN (Pan189_18940): large subunit ribosomal protein L14 [K02874]
  rplO (Pan189_18870): large subunit ribosomal protein L15 [K02876]
  rplP (Pan189_18970): large subunit ribosomal protein L16 [K02878]
  rplQ (Pan189_18810): large subunit ribosomal protein L17 [K02879]
  rplR (Pan189_18890): large subunit ribosomal protein L18 [K02881]
  rplB (Pan189_19010): large subunit ribosomal protein L2 [K02886]
  rplT (Pan189_31990): large subunit ribosomal protein L20 [K02887]
  rplU (Pan189_30590): large subunit ribosomal protein L21 [K02888]
  rplV (Pan189_18990): large subunit ribosomal protein L22 [K02890]
  rplW (Pan189_19020): large subunit ribosomal protein L23 [K02892]
  rplX (Pan189_18930): large subunit ribosomal protein L24 [K02895]
  rplY (Pan189_38350): large subunit ribosomal protein L25 [K02897]
  rpmA (Pan189_16640): large subunit ribosomal protein L27 [K02899]
  rpmC (Pan189_18960): large subunit ribosomal protein L29 [K02904]
  rplC (Pan189_19040): large subunit ribosomal protein L3 [K02906]
  rpmE2 (Pan189_15820): large subunit ribosomal protein L31 [K02909]
  rpmF (Pan189_32650): large subunit ribosomal protein L32 [K02911]
  rpmG (Pan189_17670): large subunit ribosomal protein L33 [K02913]
  rplD (Pan189_19030): large subunit ribosomal protein L4 [K02926]
  rplE (Pan189_18920): large subunit ribosomal protein L5 [K02931]
  rplL (Pan189_17740): large subunit ribosomal protein L7/L12 [K02935]
  rplI (Pan189_38390): large subunit ribosomal protein L9 [K02939]
  rpsA_1 (Pan189_09340): small subunit ribosomal protein S1 [K02945]
  rpsA_2 (Pan189_23900): small subunit ribosomal protein S1 [K02945]
  rpsK (Pan189_18830): small subunit ribosomal protein S11 [K02948]
  rpsL (Pan189_19080): small subunit ribosomal protein S12 [K02950]
  rpsM (Pan189_18840): small subunit ribosomal protein S13 [K02952]
  rpsN2 (Pan189_36530): small subunit ribosomal protein S14 [K02954]
  rpsO (Pan189_02160): small subunit ribosomal protein S15 [K02956]
  rpsP (Pan189_17290): small subunit ribosomal protein S16 [K02959]
  rpsQ (Pan189_18950): small subunit ribosomal protein S17 [K02961]
  rpsR (Pan189_26050): small subunit ribosomal protein S18 [K02963]
  rpsS (Pan189_19000): small subunit ribosomal protein S19 [K02965]
  rpsB (Pan189_05100): small subunit ribosomal protein S2 [K02967]
  rpsC (Pan189_18980): small subunit ribosomal protein S3 [K02982]
  rpsD (Pan189_01940): small subunit ribosomal protein S4 [K02986]
  rpsE (Pan189_18880): small subunit ribosomal protein S5 [K02988]
  rpsF (Pan189_38370): small subunit ribosomal protein S6 [K02990]
  rpsG (Pan189_19070): small subunit ribosomal protein S7 [K02992]
  rpsH (Pan189_18910): small subunit ribosomal protein S8 [K02994]
  rpsI (Pan189_29800): small subunit ribosomal protein S9 [K02996]
